Gluconeogenesis in Moniliophthora roreri MCA 2997

Class: Carbohydrate biosynthesis. Proteins placed by automatic annotation (unreviewed entries).

Member: triose-phosphate isomerase (EC 5.3.1.1). Genes: Moror_14242 (V2XLY5)
  D-glyceraldehyde 3-phosphate = dihydroxyacetone phosphate [RHEA:18585]
Member: phosphoenolpyruvate carboxykinase (ATP) (EC 4.1.1.49). Genes: Moror_16330 (V2XET7)
  oxaloacetate + ATP = phosphoenolpyruvate + ADP + CO2 [RHEA:18617]
Member: pyruvate carboxylase (EC 6.4.1.1). Genes: Moror_6913 (V2XV18)
  hydrogencarbonate + pyruvate + ATP = oxaloacetate + ADP + phosphate + H(+) [RHEA:20844]
